# RNA biosynthesis > transcriptional regulation > transcription factor (E2F)

Organism: Ananas comosus
Source: MapMan bin assignment (PLAZA 5.0)

Genes assigned to this bin (5):
Aco000996 Aco007520 Aco007521 Aco014035 LOC109726278

Identifier: 15.5.10
Parent bin: RNA biosynthesis > transcriptional regulation
